Phosphatidylglycerol biosynthesis in Colwellia psychrerythraea

Class: Phospholipid metabolism. Proteins placed by automatic annotation (unreviewed entries).

Sub-pathway: phosphatidylglycerol from CDP-diacylglycerol
Step 2 of 2: phosphatidylglycerophosphatase (EC 3.1.3.27). Genes: ND2E_3217 (A0A099KN31)
  a 1,2-diacyl-sn-glycero-3-phospho-(1'-sn-glycero-3'-phosphate) + H2O = a 1,2-diacyl-sn-glycero-3-phospho-(1'-sn-glycerol) + phosphate [RHEA:33751]
